Target: ZFYVE1
Organism: Homo sapiens
Evidence: text mining, prediction, high-throughput screens or automatic expansion of pathway diagrams; not curated as such by hand
Identifier: Q9HBF4
Protein name: Zinc finger FYVE domain-containing protein 1

Text-mined or predicted regulation:
1. Transcription factors without a cited paper, each regulates transcription of ZFYVE1: BMAL1, TEAD2, THAP11, ZNF644, ZNF83 [ReMap, DoRothEA confidence D]; CEBPA, CTCF, ETS1, FOS, TFAP2C, ZNF263 [PAZAR, DoRothEA confidence D]; MITF [ARACNe-GTEx, PAZAR, DoRothEA confidence D]; SIX5 [ENCODE-proximal]